Organism: Nocardioides iriomotensis. Proteins placed by automatic annotation (unreviewed entries).

Sub-pathway: 5-phospho-alpha-D-ribose 1-diphosphate from D-ribose 5-phosphate (route I)
Step 1 of 1: ribose-phosphate diphosphokinase (EC 2.7.6.1). Genes: prs (ETU37_05170, A0A4V1Z2C4)
  D-ribose 5-phosphate + ATP = 5-phospho-alpha-D-ribose 1-diphosphate + AMP + H(+) [RHEA:15609]

Pathway: 5-phospho-alpha-D-ribose 1-diphosphate biosynthesis (metabolic intermediate biosynthesis) in Nocardioides iriomotensis.
